One subsystem of 1756150.10 (emmamglass/ProbioticsAndWomensHealth), a genome-scale metabolic model of Elizabethkingia ursingii: 11 reactions and 26 genes.
The model file names no subsystems; reactions are grouped by the subsystem or pathway that their identifiers have in BiGG, VMH, KEGG or MetaCyc, so a group may be only a fragment of its pathway.
Gene identifiers with a prefix, such as bmb:BruAb1_1314, appear to be sequence matches in KEGG and can belong to other species.

1. Butanoyl-CoA:oxygen 2-oxidoreductase, EC 1.3.3.6, 1.3.8.1, 1.3.99.-
   FAD + Butyryl-CoA <=> FADH2 + Crotonyl-CoA  (cytosol)
   Genes: bmb:BruAb1_1314 or eat:EAT1b_0815 or ctc:CTC_01387 or hli:HLI_14295 or gaa:HX109_08920 or spdr:G6053_20605

2. Probable Enoyl-Coa Hydratase/Isomerase, EC 4.2.1.-, 4.2.1.17, 4.2.1.55
   Crotonyl-CoA + H2O <=> (S)-3-Hydroxybutyryl-CoA  (cytosol)
   Genes: ego:BBD34_08215 or ngv:CDO52_07320 or ego:BBD34_04405 or anx:ACH33_09500

3. (S)-3-Hydroxybutanoyl-CoA 3-epimerase, EC 5.1.2.3
   (S)-3-Hydroxybutyryl-CoA <=> (R)-3-Hydroxybutanoyl-CoA  (cytosol)
   Genes: ngv:CDO52_07320

4. Long-Chain-3-Hydroxyacyl-Coa Dehydrogenase, EC 1.1.1.211, 1.1.1.35
   NAD + (S)-3-Hydroxybutyryl-CoA <=> Acetoacetyl-CoA + NADH + H+  (cytosol)
   Genes: ngv:CDO52_07320 or ego:BBD34_13335 or ego:BBD34_00260

5. Acetyl-Coa C-Acyltransferase, Putative / 3-Ketoacyl-Coa Thiolase, Putative, EC 2.3.1.9
   2 Acetyl-CoA <=> CoA + Acetoacetyl-CoA  (cytosol)
   Genes: elz:FCS00_06605 or ego:BBD34_00385 or elb:VO54_01752

6. Glutaryl-CoA:(acceptor) 2,3-oxidoreductase (decarboxylating), EC 1.3.99.7
   FAD + H+ + Glutaryl-CoA <=> CO2 + Crotonyl-CoA + FADH2  (cytosol)
   Genes: elb:VO54_00406 or ego:BBD34_13460

7. primary_alcohol:NAD+ oxidoreductase, EC 1.1.1.1, 1.1.1.71
   1-Alcohol + NAD <=> NADH + H+ + RCHO  (cytosol)
   Genes: clac:EG342_11865 or bcf:bcf_17305 or calo:Cal7507_3911 or lfu:HR49_11570 or btk:BT9727_3273 or hya:HY04AAS1_1631 or eao:BD94_3066

8. Aldehyde:NAD+ oxidoreductase, EC 1.2.1.3, 1.2.1.5
   RCHO + H2O + NAD <=> Fatty acid + NADH + 2 H+  (cytosol)
   Genes: sld:T261_0279 or ego:BBD34_18725

9. Lauroyl-CoA:(acceptor) 2,3-oxidoreductase, EC 1.3.3.6, 1.3.99.-, 1.3.99.13
   FADH2 + (2E)-Dodecenoyl-CoA => FAD + Lauroyl-CoA  (cytosol)
   Genes: spdr:G6053_20605

10. Octanoyl-CoA:oxygen 2-oxidoreductase, EC 1.3.3.6, 1.3.99.-, 1.3.99.13
   FADH2 + (2E)-Octenoyl-CoA => FAD + Octanoyl-CoA  (cytosol)
   Genes: spdr:G6053_20605

11. Decanoyl-CoA:(acceptor) 2,3-oxidoreductase, EC 1.3.3.6, 1.3.99.-, 1.3.99.13
   FADH2 + (2E)-Decenoyl-CoA => FAD + Decanoyl-CoA  (cytosol)
   Genes: spdr:G6053_20605

Genes: sld:T261_0279, ego:BBD34_18725, ego:BBD34_08215, ngv:CDO52_07320, ego:BBD34_04405, anx:ACH33_09500, bmb:BruAb1_1314, eat:EAT1b_0815, ctc:CTC_01387, hli:HLI_14295, gaa:HX109_08920, spdr:G6053_20605, elb:VO54_00406, ego:BBD34_13460, clac:EG342_11865, bcf:bcf_17305, calo:Cal7507_3911, lfu:HR49_11570, btk:BT9727_3273, hya:HY04AAS1_1631, eao:BD94_3066, ego:BBD34_13335, ego:BBD34_00260, elz:FCS00_06605, ego:BBD34_00385, elb:VO54_01752

Subsystem: Fatty Acid Degradation